Mks1
Organism: Mus musculus (translated from human by orthology)
Identifier: Q5SW45
Protein name: Tectonic-like complex member MKS1

Regulation collected from pathway and interaction resources:
Tctn1 (Tectonic-1) acts on Mks1 [Cellinker; PMID 21725307]
Binding partners, no direction known: B9d2 [HINT, IntAct; PMID 32726168, 33961781]; Ddx24 [HPRD, SPIKE; PMID 16169070, 17145710]